EMBL GEMs Desulfobacca acetoxidans DSM 11109: Transport
Organism: Desulfobacca acetoxidans DSM 11109
38 reactions and 33 genes.
The model file names no subsystems; reactions are grouped by the subsystem or pathway that their identifiers have in BiGG, VMH, KEGG or MetaCyc, so a group may be only a fragment of its pathway.

reaction | equation | compartment | EC | gene rule | PMID
2PGLYCt6: 2 Phosphoglycolate transport inout via proton symport | H+ [extracellular space] + 2-Phosphoglycolate [extracellular space] <-> 2-Phosphoglycolate [cytosol] + H+ [cytosol] | several | - | - | -
ALAabc: L-alanine transport via ABC system | ATP [cytosol] + H2O [cytosol] + L-Alanine [extracellular space] -> ADP [cytosol] + L-Alanine [cytosol] + H+ [cytosol] + Phosphate [cytosol] | several | - | WP_013706219.1 and WP_013706220.1 and WP_013706221.1 and WP_013706482.1 and WP_041283835.1 | -
ARBt2r: L-arabinose transport via proton symport | L-Arabinose [extracellular space] + H+ [extracellular space] <-> L-Arabinose [cytosol] + H+ [cytosol] | several | - | - | -
CA2abc1: Calcium efflux  via ABC system | ATP [cytosol] + Calcium [cytosol] + H2O [cytosol] -> ADP [cytosol] + H+ [cytosol] + Phosphate [cytosol] + Calcium [extracellular space] | several | 3.6.3, 3.6.3.8 | WP_013706121.1 | -
CAt4: Calcium transport inout via proton antiporter | Calcium [cytosol] + H+ [extracellular space] <-> H+ [cytosol] + Calcium [extracellular space] | several | - | WP_013707312.1 | -
CD2abc1: Cadmium transport out via ABC system | ATP [cytosol] + Cadmium [cytosol] + H2O [cytosol] -> ADP [cytosol] + H+ [cytosol] + Phosphate [cytosol] + Cadmium [extracellular space] | several | 3.6.3.46 | WP_013707757.1 | -
COBALTt5: Cobalt (Co+2) transport via diffusion (extracellular to cytoplasm) | Co2+ [cytosol] <-> Co2+ [extracellular space] | several | - | WP_013706481.1 | -
CSNt2: Cytosine transport in via proton symport | Cytosine [extracellular space] + H+ [extracellular space] -> Cytosine [cytosol] + H+ [cytosol] | several | - | - | -
Cut1: Copper export via ATPase | ATP [cytosol] + Cu2+ [cytosol] + H2O [cytosol] -> ADP [cytosol] + H+ [cytosol] + Phosphate [cytosol] + Cu2+ [extracellular space] | several | 3.6.3.4 | WP_013705635.1 | -
CYSabc: L-cysteine transport via ABC system | ATP [cytosol] + H2O [cytosol] + L-Cysteine [extracellular space] -> ADP [cytosol] + L-Cysteine [cytosol] + H+ [cytosol] + Phosphate [cytosol] | several | 3.6.3.21 | - | -
DDCAt2pp: Dodecanoate transport via proton symport | Dodecanoate (n-C12:0) [periplasm] + H+ [periplasm] -> Dodecanoate (n-C12:0) [cytosol] + H+ [cytosol] | several | - | - | -
FE2abc: Iron (II) transport via ABC system | ATP [cytosol] + H2O [cytosol] + Fe2+ [extracellular space] -> ADP [cytosol] + Fe2+ [cytosol] + H+ [cytosol] + Phosphate [cytosol] | several | - | WP_013705339.1 or WP_013706338.1 or WP_013706944.1 or (WP_013705337.1 and WP_013705339.1) | -
FE3abc: Iron (III) transport via ABC system | ATP [cytosol] + H2O [cytosol] + Fe3+ [extracellular space] -> ADP [cytosol] + Fe3+ [cytosol] + H+ [cytosol] + Phosphate [cytosol] | several | 3.6.3.30 | WP_013707436.1 and WP_013707437.1 and WP_013707438.1 | -
FEDCabc: Iron  III  dicitrate transport via ABC system | ATP [cytosol] + H2O [cytosol] + 2 Citrate [extracellular space] + Fe3+ [extracellular space] -> ADP [cytosol] + 2 Citrate [cytosol] + Fe3+ [cytosol] + H+ [cytosol] + Phosphate [cytosol] | several | - | WP_013706172.1 | -
FRUpts: D-fructose transport via PEP:Pyr PTS | Phosphoenolpyruvate [cytosol] + D-Fructose [extracellular space] -> D-Fructose 1-phosphate [cytosol] + Pyruvate [cytosol] | several | - | WP_013707038.1 or (WP_013705743.1 and WP_013705744.1 and WP_013707038.1) | -
GLCURt2r: D-glucuronate transport via proton symport, reversible | D-Glucuronate [extracellular space] + H+ [extracellular space] <-> D-Glucuronate [cytosol] + H+ [cytosol] | several | - | - | -
HDCAt2pp: Hexadecanoate transport via proton symport | H+ [periplasm] + Hexadecanoate (n-C16:0) [periplasm] -> H+ [cytosol] + Hexadecanoate (n-C16:0) [cytosol] | several | - | WP_083800266.1 | -
HPACt2r: Ydroxyphenylacetate transport in via proton symporter | H+ [extracellular space] + 4-Hydroxyphenylacetate [extracellular space] <-> H+ [cytosol] + 4-Hydroxyphenylacetate [cytosol] | several | - | - | -
ID3ACALDt: Indoleacetaldehyde transport  extracellular | Indole 3 acetaldehyde [cytosol] <-> Indole 3 acetaldehyde [extracellular space] | several | - | - | -
ILEabc: L-isoleucine transport via ABC system | ATP [cytosol] + H2O [cytosol] + L-Isoleucine [extracellular space] -> ADP [cytosol] + H+ [cytosol] + L-Isoleucine [cytosol] + Phosphate [cytosol] | several | - | WP_013706219.1 and WP_013706220.1 and WP_013706221.1 and WP_013706482.1 and WP_041283835.1 | -
Kt1: Potassium transport via uniport (facilitated diffusion) | Potassium [extracellular space] -> Potassium [cytosol] | several | - | WP_013705701.1 | -
LEUabc: L-leucine transport via ABC system | ATP [cytosol] + H2O [cytosol] + L-Leucine [extracellular space] -> ADP [cytosol] + H+ [cytosol] + L-Leucine [cytosol] + Phosphate [cytosol] | several | - | WP_013706219.1 and WP_013706220.1 and WP_013706221.1 and WP_013706482.1 and WP_041283835.1 | -
LYSt3r: L lysine transport out via proton antiport reversible | L-Lysine [cytosol] + H+ [extracellular space] -> H+ [cytosol] + L-Lysine [extracellular space] | several | - | WP_052301953.1 | -
MALTHXabc: Maltohexaose transport via ABC system | ATP [cytosol] + H2O [cytosol] + Maltohexaose [extracellular space] -> ADP [cytosol] + H+ [cytosol] + Maltohexaose [cytosol] + Phosphate [cytosol] | several | - | - | -
MALtpp: Malate transport via diffusion (periplasm to cytosol) | H+ [periplasm] + L-Malate [periplasm] <-> H+ [cytosol] + L-Malate [cytosol] | several | - | - | -
MGt5: Magnesium transport in/out via permease (no H+) | Magnesium [extracellular space] -> Magnesium [cytosol] | several | - | WP_013706481.1 | -
NIabc: Nickel transport via ABC system | ATP [cytosol] + H2O [cytosol] + Nickel [extracellular space] -> ADP [cytosol] + H+ [cytosol] + Nickel [cytosol] + Phosphate [cytosol] | several | 3.6.3.24 | - | -
OAO5t3pp: O-antigen unit (O5) translocase | H+ [periplasm] + Undecaprenyl diphosphate galactose-rhamnose-mannose-abequose-acetyl [cytosol] -> H+ [cytosol] + Undecaprenyl diphosphate galactose-rhamnose-mannose-abequose-acetyl [periplasm] | several | - | - | -
OAO5t3ex: O-antigen unit (O5) translocase | Undecaprenyl diphosphate galactose-rhamnose-mannose-abequose-acetyl [periplasm] -> Undecaprenyl diphosphate galactose-rhamnose-mannose-abequose-acetyl [extracellular space] | several | - | - | -
OCDCAt2pp: Octadecanoate transport via proton symport | H+ [periplasm] + Octadecanoate (n-C18:0) [periplasm] -> H+ [cytosol] + Octadecanoate (n-C18:0) [cytosol] | several | - | - | -
OCDCEAt2pp: Octadecenoate transport via proton symport | H+ [periplasm] + Octadecenoate (n-C18:1) [periplasm] -> H+ [cytosol] + Octadecenoate (n-C18:1) [cytosol] | several | - | - | -
PACt2r | H+ [extracellular space] + Phenylacetic acid [extracellular space] <-> H+ [cytosol] + Phenylacetic acid [cytosol] | several | - | - | -
PHEt2r: L phenylalanine reversible transport via proton symport | H+ [extracellular space] + L-Phenylalanine [extracellular space] <-> H+ [cytosol] + L-Phenylalanine [cytosol] | several | - | - | -
PIabc: Phosphate transport via ABC system | ATP [cytosol] + H2O [cytosol] + Phosphate [extracellular space] -> ADP [cytosol] + H+ [cytosol] + 2 Phosphate [cytosol] | several | 3.6.3.27 | WP_013705573.1 or WP_083800328.1 or (WP_013705576.1 and WP_013707556.1 and WP_013707557.1 and WP_083800328.1) or (WP_013707562.1 and WP_013707563.1 and WP_013707564.1 and WP_013707565.1) | -
St: Sulfur diffusion | Sulfur [extracellular space] <-> Sulfur [cytosol] | several | - | none (spontaneous) | -
THMt6: Thymine transport inout via proton symport | H+ [extracellular space] + Thymine [extracellular space] <-> H+ [cytosol] + Thymine [cytosol] | several | - | - | -
TTDCAt2pp: Tetradecanoate transport via proton symport | H+ [periplasm] + Tetradecanoate (n-C14:0) [periplasm] -> H+ [cytosol] + Tetradecanoate (n-C14:0) [cytosol] | several | - | - | -
VALabc: L-valine transport via ABC system | ATP [cytosol] + H2O [cytosol] + L-Valine [extracellular space] -> ADP [cytosol] + H+ [cytosol] + Phosphate [cytosol] + L-Valine [cytosol] | several | - | WP_013706219.1 and WP_013706220.1 and WP_013706221.1 and WP_013706482.1 and WP_041283835.1 | -